EMBL GEMs Wenxinia saemankumensis DSM 100565: Glycerophospholipid metabolism
Organism: Wenxinia saemankumensis DSM 100565
112 reactions and 15 genes.
The model file names no subsystems; reactions are grouped by the subsystem or pathway that their identifiers have in BiGG, VMH, KEGG or MetaCyc, so a group may be only a fragment of its pathway.

1. 2-acyl-glycerophospho-ethanolamine acyltransferase (n-C12:0)
   2-Acyl-sn-glycero-3-phosphoethanolamine (n-C12:0) + ATP + Dodecanoate (n-C12:0) → AMP + Phosphatidylethanolamine (didodecanoyl, n-C12:0) + Diphosphate  (cytosol)

2. 2-acyl-glycerophospho-ethanolamine acyltransferase (n-C14:0)
   2-Acyl-sn-glycero-3-phosphoethanolamine (n-C14:0) + ATP + Tetradecanoate (n-C14:0) → AMP + Phosphatidylethanolamine (ditetradecanoyl, n-C14:0) + Diphosphate  (cytosol)

3. Acyl-(acyl carrier protein):phosphate acyltransferase (C12:0)
   Dodecanoyl-ACP (n-C12:0ACP) + H+ + Phosphate → Acyl carrier protein + Dodecanoly-phosphate (n-C12:0)  (cytosol)
   Genes: WP_083601077.1 or (WP_073332068.1 and WP_083601077.1)

4. Acyl-phosphate:glycerol-3-phosphate acyltransferase (C12:0)
   Dodecanoly-phosphate (n-C12:0) + Glycerol 3-phosphate → 1-dodecanoyl-sn-glycerol 3-phosphate + H+ + Phosphate  (cytosol)
   Genes: WP_073331170.1

5. 1-tetradecanoyl-sn-glycerol 3-phosphate O-acyltransferase (n-C12:0), EC 2.3.1.51
   1-dodecanoyl-sn-glycerol 3-phosphate + Dodecanoyl-ACP (n-C12:0ACP) → Acyl carrier protein + 1,2-didodecanoyl-sn-glycerol 3-phosphate  (cytosol)
   Genes: WP_073326573.1 or WP_073329177.1

6. CDP-diacylglycerol synthetase (n-C12:0), EC 2.7.7.41
   CTP + H+ + 1,2-didodecanoyl-sn-glycerol 3-phosphate → CDP-1,2-didodecanoylglycerol + Diphosphate  (cytosol)
   Genes: WP_073325633.1 or WP_073326572.1

7. Phosphatidylglycerol synthase (n-C12:0), EC 2.7.8.5
   CDP-1,2-didodecanoylglycerol + Glycerol 3-phosphate → CMP + H+ + Phosphatidylglycerophosphate (didodecanoyl, n-C12:0)  (cytosol)
   Genes: WP_073327953.1

8. Phosphatidylglycerol phosphate phosphatase (n-C14:0), EC 3.1.3.27
   H2O + Phosphatidylglycerophosphate (didodecanoyl, n-C12:0) → Phosphatidylglycerol (didodecanoyl, n-C12:0) + Phosphate  (cytosol)
   Genes: WP_073325856.1

9. Acyl-(acyl carrier protein):phosphate acyltransferase (C14:0)
   H+ + Myristoyl-ACP (n-C14:0ACP) + Phosphate → Acyl carrier protein + Tetradecanoyl-phosphate (n-C14:0)  (cytosol)
   Genes: WP_083601077.1 or (WP_073332068.1 and WP_083601077.1)

10. Acyl-phosphate:glycerol-3-phosphate acyltransferase (C14:0)
   Glycerol 3-phosphate + Tetradecanoyl-phosphate (n-C14:0) → 1-tetradecanoyl-sn-glycerol 3-phosphate + H+ + Phosphate  (cytosol)
   Genes: WP_073331170.1

11. 1-tetradecanoyl-sn-glycerol 3-phosphate O-acyltransferase (n-C14:0), EC 2.3.1.51
   1-tetradecanoyl-sn-glycerol 3-phosphate + Myristoyl-ACP (n-C14:0ACP) → Acyl carrier protein + 1,2-ditetradecanoyl-sn-glycerol 3-phosphate  (cytosol)
   Genes: WP_073329177.1

12. CDP-diacylglycerol synthetase (n-C14:0), EC 2.7.7.41
   CTP + H+ + 1,2-ditetradecanoyl-sn-glycerol 3-phosphate → CDP-1,2-ditetradecanoylglycerol + Diphosphate  (cytosol)
   Genes: WP_073325633.1 or WP_073326572.1

13. Phosphatidylglycerol synthase (n-C14:0)
   CDP-1,2-ditetradecanoylglycerol + Glycerol 3-phosphate → CMP + H+ + Phosphatidylglycerophosphate (ditetradecanoyl, n-C14:0)  (cytosol)
   Genes: WP_073327953.1

14. Phosphatidylglycerol phosphate phosphatase (n-C14:0)
   H2O + Phosphatidylglycerophosphate (ditetradecanoyl, n-C14:0) → Phosphatidylglycerol (ditetradecanoyl, n-C14:0) + Phosphate  (cytosol)
   Genes: WP_073325856.1

15. Acyl-(acyl carrier protein):phosphate acyltransferase (C14:1)
   H+ + Phosphate + Cis-tetradec-7-enoyl-[acyl-carrier protein] (n-C14:1) → Acyl carrier protein + Tetradecanoyl-phosphate (n-C14:1)  (cytosol)
   Genes: WP_083601077.1 or (WP_073332068.1 and WP_083601077.1)

16. Acyl-phosphate:glycerol-3-phosphate acyltransferase (C14:1)
   Glycerol 3-phosphate + Tetradecanoyl-phosphate (n-C14:1) → 1-tetradec-7-enoyl-sn-glycerol 3-phosphate + H+ + Phosphate  (cytosol)
   Genes: WP_073331170.1

17. 1-tetradec-7-enoyl-sn-glycerol 3-phosphate O-acyltransferase (n-C14:1), EC 2.3.1.51
   1-tetradec-7-enoyl-sn-glycerol 3-phosphate + Cis-tetradec-7-enoyl-[acyl-carrier protein] (n-C14:1) → Acyl carrier protein + 1,2-ditetradec-7-enoyl-sn-glycerol 3-phosphate  (cytosol)
   Genes: WP_073329177.1

18. CDP-diacylglycerol synthetase (n-C14:1), EC 2.7.7.41
   CTP + H+ + 1,2-ditetradec-7-enoyl-sn-glycerol 3-phosphate → CDP-1,2-ditetradec-7-enoylglycerol + Diphosphate  (cytosol)
   Genes: WP_073325633.1 or WP_073326572.1

19. Phosphatidylglycerol synthase (n-C14:1)
   CDP-1,2-ditetradec-7-enoylglycerol + Glycerol 3-phosphate → CMP + H+ + Phosphatidylglycerophosphate (ditetradec-7-enoyl, n-C14:1)  (cytosol)
   Genes: WP_073327953.1

20. Phosphatidylglycerol phosphate phosphatase (n-C14:1)
   H2O + Phosphatidylglycerophosphate (ditetradec-7-enoyl, n-C14:1) → Phosphatidylglycerol (ditetradec-7-enoyl, n-C14:1) + Phosphate  (cytosol)
   Genes: WP_073325856.1

21. Phosphatidylserine syntase (n-C14:1)
   CDP-1,2-ditetradec-7-enoylglycerol + L-Serine → CMP + H+ + Phosphatidylserine (ditetradec-7-enoyl, n-C14:1)  (cytosol)

22. Phosphatidylserine decarboxylase (n-C14:1)
   H+ + Phosphatidylserine (ditetradec-7-enoyl, n-C14:1) → CO2 + Phosphatidylethanolamine (ditetradec-7-enoyl, n-C14:1)  (cytosol)

23. Acyl-(acyl carrier protein):phosphate acyltransferase (C16:0)
   H+ + Palmitoyl-ACP (n-C16:0ACP) + Phosphate → Acyl carrier protein + Hexadecanoyl-phosphate (n-C16:0)  (cytosol)
   Genes: WP_083601077.1 or (WP_073332068.1 and WP_083601077.1)

24. Acyl-phosphate:glycerol-3-phosphate acyltransferase (C16:0)
   Glycerol 3-phosphate + Hexadecanoyl-phosphate (n-C16:0) → 1-hexadecanoyl-sn-glycerol 3-phosphate + H+ + Phosphate  (cytosol)
   Genes: WP_073331170.1

25. 1-hexadecanoyl-sn-glycerol 3-phosphate O-acyltransferase (n-C16:0), EC 2.3.1.51
   1-hexadecanoyl-sn-glycerol 3-phosphate + Palmitoyl-ACP (n-C16:0ACP) → Acyl carrier protein + 1,2-dihexadecanoyl-sn-glycerol 3-phosphate  (cytosol)
   Genes: WP_073326573.1 or WP_073329177.1

26. CDP-diacylglycerol synthetase (n-C16:0), EC 2.7.7.41
   CTP + H+ + 1,2-dihexadecanoyl-sn-glycerol 3-phosphate → CDP-1,2-dihexadecanoylglycerol + Diphosphate  (cytosol)
   Genes: WP_073325633.1 or WP_073326572.1

27. Phosphatidylglycerol synthase (n-C16:0), EC 2.7.8.5
   CDP-1,2-dihexadecanoylglycerol + Glycerol 3-phosphate → CMP + H+ + Phosphatidylglycerophosphate (dihexadecanoyl, n-C16:0)  (cytosol)
   Genes: WP_073327953.1

28. Phosphatidylglycerol phosphate phosphatase (n-C16:0), EC 3.1.3.27
   H2O + Phosphatidylglycerophosphate (dihexadecanoyl, n-C16:0) → Phosphatidylglycerol (dihexadecanoyl, n-C16:0) + Phosphate  (cytosol)
   Genes: WP_073325856.1

29. Phosphatidylserine syntase (n-C16:0), EC 2.7.8.8
   CDP-1,2-dihexadecanoylglycerol + L-Serine → CMP + H+ + Phosphatidylserine (dihexadecanoyl, n-C16:0)  (cytosol)

30. Phosphatidylserine decarboxylase (n-C16:0), EC 4.1.1.65
   H+ + Phosphatidylserine (dihexadecanoyl, n-C16:0) → CO2 + Phosphatidylethanolamine (dihexadecanoyl, n-C16:0)  (cytosol)

31. Acyl-(acyl carrier protein):phosphate acyltransferase (C16:1)
   H+ + Cis-hexadec-9-enoyl-[acyl-carrier protein] (n-C16:1) + Phosphate → Acyl carrier protein + Hexadecanoyl-phosphate (n-C16:1)  (cytosol)
   Genes: WP_083601077.1 or (WP_073332068.1 and WP_083601077.1)

32. Acyl-phosphate:glycerol-3-phosphate acyltransferase (C16:1)
   Glycerol 3-phosphate + Hexadecanoyl-phosphate (n-C16:1) → 1-hexadec-9-enoyl-sn-glycerol 3-phosphate + H+ + Phosphate  (cytosol)
   Genes: WP_073331170.1

33. 1-hexadec-7-enoyl-sn-glycerol 3-phosphate O-acyltransferase (n-C16:1), EC 2.3.1.51
   1-hexadec-9-enoyl-sn-glycerol 3-phosphate + Cis-hexadec-9-enoyl-[acyl-carrier protein] (n-C16:1) → Acyl carrier protein + 1,2-dihexadec-9-enoyl-sn-glycerol 3-phosphate  (cytosol)
   Genes: WP_073326573.1 or WP_073329177.1

34. CDP-diacylglycerol synthetase (n-C16:1), EC 2.7.7.41
   CTP + H+ + 1,2-dihexadec-9-enoyl-sn-glycerol 3-phosphate → CDP-1,2-dihexadec-9-enoylglycerol + Diphosphate  (cytosol)
   Genes: WP_073325633.1 or WP_073326572.1

35. Phosphatidylglycerol synthase (n-C16:1), EC 2.7.8.5
   CDP-1,2-dihexadec-9-enoylglycerol + Glycerol 3-phosphate → CMP + H+ + Phosphatidylglycerophosphate (dihexadec-9-enoyl, n-C16:1)  (cytosol)
   Genes: WP_073327953.1

36. Phosphatidylglycerol phosphate phosphatase (n-C16:1), EC 3.1.3.27
   H2O + Phosphatidylglycerophosphate (dihexadec-9-enoyl, n-C16:1) → Phosphatidylglycerol (dihexadec-9-enoyl, n-C16:1) + Phosphate  (cytosol)
   Genes: WP_073325856.1

37. Phosphatidylserine syntase (n-C16:1), EC 2.7.8.8
   CDP-1,2-dihexadec-9-enoylglycerol + L-Serine → CMP + H+ + Phosphatidylserine (dihexadec-9-enoyl, n-C16:1)  (cytosol)

38. Phosphatidylserine decarboxylase (n-C16:1), EC 4.1.1.65
   H+ + Phosphatidylserine (dihexadec-9-enoyl, n-C16:1) → CO2 + Phosphatidylethanolamine (dihexadec-9enoyl, n-C16:1)  (cytosol)

39. Acyl-(acyl carrier protein):phosphate acyltransferase (C18:0)
   H+ + Octadecanoyl-ACP (n-C18:0ACP) + Phosphate → Acyl carrier protein + Octadecanoyl-phosphate (n-C18:0)  (cytosol)
   Genes: WP_083601077.1 or (WP_073332068.1 and WP_083601077.1)

40. Acyl-phosphate:glycerol-3-phosphate acyltransferase (C18:0)
   Glycerol 3-phosphate + Octadecanoyl-phosphate (n-C18:0) → 1-octadecanoyl-sn-glycerol 3-phosphate + H+ + Phosphate  (cytosol)
   Genes: WP_073331170.1

41. 1-octadecanoyl-sn-glycerol 3-phosphate O-acyltransferase (n-C18:0), EC 2.3.1.51
   1-octadecanoyl-sn-glycerol 3-phosphate + Octadecanoyl-ACP (n-C18:0ACP) → Acyl carrier protein + 1,2-dioctadecanoyl-sn-glycerol 3-phosphate  (cytosol)
   Genes: WP_073326573.1 or WP_073329177.1

42. CDP-diacylglycerol synthetase (n-C18:0), EC 2.7.7.41
   CTP + H+ + 1,2-dioctadecanoyl-sn-glycerol 3-phosphate → CDP-1,2-dioctadecanoylglycerol + Diphosphate  (cytosol)
   Genes: WP_073325633.1 or WP_073326572.1

43. Phosphatidylglycerol synthase (n-C18:0), EC 2.7.8.5
   CDP-1,2-dioctadecanoylglycerol + Glycerol 3-phosphate → CMP + H+ + Phosphatidylglycerophosphate (dioctadecanoyl, n-C18:0)  (cytosol)
   Genes: WP_073327953.1

44. Phosphatidylglycerol phosphate phosphatase (n-C18:0), EC 3.1.3.27
   H2O + Phosphatidylglycerophosphate (dioctadecanoyl, n-C18:0) → Phosphatidylglycerol (dioctadecanoyl, n-C18:0) + Phosphate  (cytosol)
   Genes: WP_073325856.1

45. Phosphatidylserine syntase (n-C18:0), EC 2.7.8.8
   CDP-1,2-dioctadecanoylglycerol + L-Serine → CMP + H+ + Phosphatidylserine (dioctadecanoyl, n-C18:0)  (cytosol)

46. Phosphatidylserine decarboxylase (n-C18:0), EC 4.1.1.65
   H+ + Phosphatidylserine (dioctadecanoyl, n-C18:0) → CO2 + Phosphatidylethanolamine (dioctadecanoyl, n-C18:0)  (cytosol)

47. Acyl-(acyl carrier protein):phosphate acyltransferase (C18:1)
   H+ + Cis-octadec-11-enoyl-[acyl-carrier protein] (n-C18:1) + Phosphate → Acyl carrier protein + Octadecanoyl-phosphate (n-C18:1)  (cytosol)
   Genes: WP_083601077.1 or (WP_073332068.1 and WP_083601077.1)

48. Acyl-phosphate:glycerol-3-phosphate acyltransferase (C18:1)
   Glycerol 3-phosphate + Octadecanoyl-phosphate (n-C18:1) → 1-octadec-11-enoyl-sn-glycerol 3-phosphate + H+ + Phosphate  (cytosol)
   Genes: WP_073331170.1

49. 1-octadec-7-enoyl-sn-glycerol 3-phosphate O-acyltransferase (n-C18:1), EC 2.3.1.51
   1-octadec-11-enoyl-sn-glycerol 3-phosphate + Cis-octadec-11-enoyl-[acyl-carrier protein] (n-C18:1) → Acyl carrier protein + 1,2-dioctadec-11-enoyl-sn-glycerol 3-phosphate  (cytosol)
   Genes: WP_073326573.1 or WP_073329177.1

50. CDP-diacylglycerol synthetase (n-C18:1), EC 2.7.7.41
   CTP + H+ + 1,2-dioctadec-11-enoyl-sn-glycerol 3-phosphate → CDP-1,2-dioctadec-11-enoylglycerol + Diphosphate  (cytosol)
   Genes: WP_073325633.1 or WP_073326572.1

51. Phosphatidylglycerol synthase (n-C18:1), EC 2.7.8.5
   CDP-1,2-dioctadec-11-enoylglycerol + Glycerol 3-phosphate → CMP + H+ + Phosphatidylglycerophosphate (dioctadec-11-enoyl, n-C18:1)  (cytosol)
   Genes: WP_073327953.1

52. Phosphatidylglycerol phosphate phosphatase (n-C18:1), EC 3.1.3.27
   H2O + Phosphatidylglycerophosphate (dioctadec-11-enoyl, n-C18:1) → Phosphatidylglycerol (dioctadec-11-enoyl, n-C18:1) + Phosphate  (cytosol)
   Genes: WP_073325856.1

53. Glycerophosphodiester phosphodiesterase (Glycerophosphocholine), EC 3.1.4.46
   Sn-Glycero-3-phosphocholine + H2O → Choline + Glycerol 3-phosphate + H+  (cytosol)
   Genes: WP_073329870.1

54. Glycerol-3-phosphate acyltransferase (C12:0), EC 2.3.1.15
   Dodecanoyl-ACP (n-C12:0ACP) + Glycerol 3-phosphate → 1-dodecanoyl-sn-glycerol 3-phosphate + Acyl carrier protein  (cytosol)
   Genes: WP_073326702.1

55. Glycerol-3-phosphate acyltransferase (C16:0), EC 2.3.1.15
   Glycerol 3-phosphate + Palmitoyl-ACP (n-C16:0ACP) → 1-hexadecanoyl-sn-glycerol 3-phosphate + Acyl carrier protein  (cytosol)
   Genes: WP_073326702.1

56. Glycerol-3-phosphate acyltransferase (C16:1), EC 2.3.1.15
   Glycerol 3-phosphate + Cis-hexadec-9-enoyl-[acyl-carrier protein] (n-C16:1) → 1-hexadec-9-enoyl-sn-glycerol 3-phosphate + Acyl carrier protein  (cytosol)
   Genes: WP_073326702.1

57. Glycerol-3-phosphate acyltransferase (C18:0), EC 2.3.1.15
   Glycerol 3-phosphate + Octadecanoyl-ACP (n-C18:0ACP) → 1-octadecanoyl-sn-glycerol 3-phosphate + Acyl carrier protein  (cytosol)
   Genes: WP_073326702.1

58. Glycerol-3-phosphate acyltransferase (C18:1), EC 2.3.1.15
   Glycerol 3-phosphate + Cis-octadec-11-enoyl-[acyl-carrier protein] (n-C18:1) → 1-octadec-11-enoyl-sn-glycerol 3-phosphate + Acyl carrier protein  (cytosol)
   Genes: WP_073326702.1

59. Glycerol-3-phosphate dehydrogenase (NAD), EC 1.1.1.94
   Glycerol 3-phosphate + Nicotinamide adenine dinucleotide ⇌ Dihydroxyacetone phosphate + H+ + Nicotinamide adenine dinucleotide - reduced  (cytosol)
   Genes: WP_073331422.1

60. Glycerophosphodiester phosphodiesterase (Glycerophosphoglycerol), EC 3.1.4.46
   Glycerophosphoglycerol + H2O → Glycerol + Glycerol 3-phosphate + H+  (cytosol)
   Genes: WP_073329870.1

61. Lysophospholipase L2 (2-acylglycerophosphotidate, n-C18:1)
   2-octadec-11-enoyl-sn-glycerol 3-phosphate + H2O → Glycerol 3-phosphate + 2 H+ + Octadecenoate (n-C18:1)  (cytosol)
   Genes: WP_073326925.1

62. 2-acyl-glycerophospho-ethanolamine acyltransferase (n-C18:1)
   2-Acyl-sn-glycero-3-phosphoethanolamine (n-C18:1) + ATP + Octadecenoate (n-C18:1) → AMP + Phosphatidylethanolamine (dioctadec-11-enoyl, n-C18:1) + Diphosphate  (cytosol)

63. Lysophospholipase L2 (2-acylglycerophosphoethanolamine, n-C14:1)
   2-Acyl-sn-glycero-3-phosphoethanolamine (n-C14:1) + H2O → Sn-Glycero-3-phosphoethanolamine + H+ + Tetradecenoate (n-C14:1)  (cytosol)
   Genes: WP_073326925.1

64. Glycerophosphodiester phosphodiesterase (Glycerophosphoethanolamine), EC 3.1.4.46
   Sn-Glycero-3-phosphoethanolamine + H2O → Ethanolamine + Glycerol 3-phosphate + H+  (cytosol)
   Genes: WP_073329870.1

65. 2-acyl-glycerophospho-ethanolamine acyltransferase (n-C14:1)
   2-Acyl-sn-glycero-3-phosphoethanolamine (n-C14:1) + ATP + Tetradecenoate (n-C14:1) → AMP + Phosphatidylethanolamine (ditetradec-7-enoyl, n-C14:1) + Diphosphate  (cytosol)

66. Lysophospholipase L2 (2-acylglycerophosphoethanolamine, n-C16:0), EC 3.1.1.5
   2-Acyl-sn-glycero-3-phosphoethanolamine (n-C16:0) + H2O → Sn-Glycero-3-phosphoethanolamine + H+ + Hexadecanoate (n-C16:0)  (cytosol)
   Genes: WP_073326925.1

67. Lysophospholipase L2 (2-acylglycerophosphoethanolamine, n-C16:1)
   2-Acyl-sn-glycero-3-phosphoethanolamine (n-C16:1) + H2O → Sn-Glycero-3-phosphoethanolamine + H+ + Hexadecenoate (n-C16:1)  (cytosol)
   Genes: WP_073326925.1

68. 2-acyl-glycerophospho-ethanolamine acyltransferase (n-C16:1)
   2-Acyl-sn-glycero-3-phosphoethanolamine (n-C16:1) + ATP + Hexadecenoate (n-C16:1) → AMP + Phosphatidylethanolamine (dihexadec-9enoyl, n-C16:1) + Diphosphate  (cytosol)

69. Phosphatidylglycerol phosphate phosphatase (periplasm, n-C14:0), EC 3.1.3.27
   H2O + Phosphatidylglycerophosphate (didodecanoyl, n-C12:0) → Phosphatidylglycerol (didodecanoyl, n-C12:0) + Phosphate  (periplasm)
   Genes: WP_073325856.1

70. Cardiolipin synthase (periplasmic, n-C12:0)
   2 Phosphatidylglycerol (didodecanoyl, n-C12:0) ⇌ Cardiolipin (tetradodecanoyl, n-C12:0) + Glycerol  (periplasm)
   Genes: WP_073327089.1

71. Cardiolipin hydrolase (periplasm, n-C12:0)
   Cardiolipin (tetradodecanoyl, n-C12:0) + H2O → H+ + 1,2-didodecanoyl-sn-glycerol 3-phosphate + Phosphatidylglycerol (didodecanoyl, n-C12:0)  (periplasm)

72. Phospholipase A2 (phosphatidate, n-C12:0) (periplasm), EC 3.1.1.4
   H2O + 1,2-didodecanoyl-sn-glycerol 3-phosphate → 1-dodecanoyl-sn-glycerol 3-phosphate + Dodecanoate (n-C12:0) + H+  (periplasm)

73. Lysophospholipase L1 (2-acylglycerophosphotidate, n-C12:0) (periplasm), EC 3.1.1.5
   1-dodecanoyl-sn-glycerol 3-phosphate + H2O → Dodecanoate (n-C12:0) + Glycerol 3-phosphate + H+  (periplasm)
   Genes: WP_083601361.1

74. Cardiolipin synthase (periplasmic, n-C14:0)
   2 Phosphatidylglycerol (ditetradecanoyl, n-C14:0) ⇌ Cardiolipin (tetratetradecanoyl, n-C14:0) + Glycerol  (periplasm)
   Genes: WP_073327089.1

75. Cardiolipin hydrolase (periplasm, n-C14:0)
   Cardiolipin (tetratetradecanoyl, n-C14:0) + H2O → H+ + 1,2-ditetradecanoyl-sn-glycerol 3-phosphate + Phosphatidylglycerol (ditetradecanoyl, n-C14:0)  (periplasm)

76. Phospholipase A2 (phosphatidate, n-C14:0) (periplasm), EC 3.1.1.4
   H2O + 1,2-ditetradecanoyl-sn-glycerol 3-phosphate → 1-tetradecanoyl-sn-glycerol 3-phosphate + H+ + Tetradecanoate (n-C14:0)  (periplasm)

77. Lysophospholipase L1 (2-acylglycerophosphotidate, n-C14:0) (periplasm), EC 3.1.1.5
   1-tetradecanoyl-sn-glycerol 3-phosphate + H2O → Glycerol 3-phosphate + H+ + Tetradecanoate (n-C14:0)  (periplasm)
   Genes: WP_083601361.1

78. Cardiolipin synthase (periplasmic, n-C14:1)
   2 Phosphatidylglycerol (ditetradec-7-enoyl, n-C14:1) ⇌ Cardiolipin (tetratetradec-7-enoyl, n-C14:1) + Glycerol  (periplasm)
   Genes: WP_073327089.1

79. Cardiolipin hydrolase (periplasm, n-C14:1)
   Cardiolipin (tetratetradec-7-enoyl, n-C14:1) + H2O → H+ + 1,2-ditetradec-7-enoyl-sn-glycerol 3-phosphate + Phosphatidylglycerol (ditetradec-7-enoyl, n-C14:1)  (periplasm)

80. Phospholipase A2 (phosphatidate, n-C14:1) (periplasm), EC 3.1.1.4
   H2O + 1,2-ditetradec-7-enoyl-sn-glycerol 3-phosphate → 1-tetradec-7-enoyl-sn-glycerol 3-phosphate + H+ + Tetradecenoate (n-C14:1)  (periplasm)

81. Lysophospholipase L1 (2-acylglycerophosphotidate, n-C14:1) (periplasm), EC 3.1.1.5
   1-tetradec-7-enoyl-sn-glycerol 3-phosphate + H2O → Glycerol 3-phosphate + H+ + Tetradecenoate (n-C14:1)  (periplasm)
   Genes: WP_083601361.1

82. Cardiolipin synthase (periplasmic, n-C16:0)
   2 Phosphatidylglycerol (dihexadecanoyl, n-C16:0) ⇌ Cardiolipin (tetrahexadecanoyl, n-C16:0) + Glycerol  (periplasm)
   Genes: WP_073327089.1

83. Cardiolipin hydrolase (periplasm, n-C16:0)
   Cardiolipin (tetrahexadecanoyl, n-C16:0) + H2O → H+ + 1,2-dihexadecanoyl-sn-glycerol 3-phosphate + Phosphatidylglycerol (dihexadecanoyl, n-C16:0)  (periplasm)

84. Phospholipase A2 (phosphatidate, n-C16:0) (periplasm), EC 3.1.1.4
   H2O + 1,2-dihexadecanoyl-sn-glycerol 3-phosphate → 1-hexadecanoyl-sn-glycerol 3-phosphate + H+ + Hexadecanoate (n-C16:0)  (periplasm)

85. Lysophospholipase L1 (2-acylglycerophosphotidate, n-C16:0) (periplasm), EC 3.1.1.5
   1-hexadecanoyl-sn-glycerol 3-phosphate + H2O → Glycerol 3-phosphate + H+ + Hexadecanoate (n-C16:0)  (periplasm)
   Genes: WP_083601361.1

86. Cardiolipin synthase (periplasmic, n-C16:1)
   2 Phosphatidylglycerol (dihexadec-9-enoyl, n-C16:1) ⇌ Cardiolipin (tetrahexadec-9-enoyl, n-C16:1) + Glycerol  (periplasm)
   Genes: WP_073327089.1

87. Cardiolipin hydrolase (periplasm, n-C16:1)
   Cardiolipin (tetrahexadec-9-enoyl, n-C16:1) + H2O → H+ + 1,2-dihexadec-9-enoyl-sn-glycerol 3-phosphate + Phosphatidylglycerol (dihexadec-9-enoyl, n-C16:1)  (periplasm)

88. Phospholipase A2 (phosphatidate, n-C16:1) (periplasm)
   H2O + 1,2-dihexadec-9-enoyl-sn-glycerol 3-phosphate → 1-hexadec-9-enoyl-sn-glycerol 3-phosphate + H+ + Hexadecenoate (n-C16:1)  (periplasm)

89. Lysophospholipase L1 (2-acylglycerophosphotidate, n-C16:1) (periplasm)
   1-hexadec-9-enoyl-sn-glycerol 3-phosphate + H2O → Glycerol 3-phosphate + H+ + Hexadecenoate (n-C16:1)  (periplasm)
   Genes: WP_083601361.1

90. Cardiolipin synthase (periplasmic, n-C18:0)
   2 Phosphatidylglycerol (dioctadecanoyl, n-C18:0) ⇌ Cardiolipin (tetraoctadecanoyl, n-C18:0) + Glycerol  (periplasm)
   Genes: WP_073327089.1

91. Cardiolipin hydrolase (periplasm, n-C18:0)
   Cardiolipin (tetraoctadecanoyl, n-C18:0) + H2O → H+ + 1,2-dioctadecanoyl-sn-glycerol 3-phosphate + Phosphatidylglycerol (dioctadecanoyl, n-C18:0)  (periplasm)

92. Phospholipase A2 (phosphatidate, n-C18:0) (periplasm), EC 3.1.1.4
   H2O + 1,2-dioctadecanoyl-sn-glycerol 3-phosphate → 1-octadecanoyl-sn-glycerol 3-phosphate + H+ + Octadecanoate (n-C18:0)  (periplasm)

93. Lysophospholipase L1 (2-acylglycerophosphotidate, n-C18:0) (periplasm), EC 3.1.1.5
   1-octadecanoyl-sn-glycerol 3-phosphate + H2O → Glycerol 3-phosphate + H+ + Octadecanoate (n-C18:0)  (periplasm)
   Genes: WP_083601361.1

94. Phospholipase A2 (phosphatidylglycerol, n-C18:0) (periplasm)
   H2O + Phosphatidylglycerol (dioctadecanoyl, n-C18:0) → 1-Acyl-sn-glycero-3-phosphoglycerol (n-C18:0) + H+ + Octadecanoate (n-C18:0)  (periplasm)

95. Lysophospholipase L1 (2-acylglycerophosphoglycerol, n-C18:0) (periplasm)
   1-Acyl-sn-glycero-3-phosphoglycerol (n-C18:0) + H2O → Glycerophosphoglycerol + H+ + Octadecanoate (n-C18:0)  (periplasm)
   Genes: WP_083601361.1

96. Cardiolipin synthase (periplasmic, n-C18:1)
   2 Phosphatidylglycerol (dioctadec-11-enoyl, n-C18:1) ⇌ Cardiolipin (tetraoctadec-11-enoyl, n-C18:1) + Glycerol  (periplasm)
   Genes: WP_073327089.1

97. Cardiolipin hydrolase (periplasm, n-C18:1)
   Cardiolipin (tetraoctadec-11-enoyl, n-C18:1) + H2O → H+ + 1,2-dioctadec-11-enoyl-sn-glycerol 3-phosphate + Phosphatidylglycerol (dioctadec-11-enoyl, n-C18:1)  (periplasm)

98. Phospholipase A1 (phosphatidate, n-C18:1) (periplasm)
   H2O + 1,2-dioctadec-11-enoyl-sn-glycerol 3-phosphate → 2-octadec-11-enoyl-sn-glycerol 3-phosphate + Octadecenoate (n-C18:1)  (periplasm)

99. Phosphatidylglycerol phosphate phosphatase (periplasm, n-C14:0)
   H2O + Phosphatidylglycerophosphate (ditetradecanoyl, n-C14:0) → Phosphatidylglycerol (ditetradecanoyl, n-C14:0) + Phosphate  (periplasm)
   Genes: WP_073325856.1

100. Phosphatidylglycerol phosphate phosphatase (periplasm, n-C14:1)
   H2O + Phosphatidylglycerophosphate (ditetradec-7-enoyl, n-C14:1) → Phosphatidylglycerol (ditetradec-7-enoyl, n-C14:1) + Phosphate  (periplasm)
   Genes: WP_073325856.1

101. Phosphatidylglycerol phosphate phosphatase (periplasm, n-C16:0), EC 3.1.3.27
   H2O + Phosphatidylglycerophosphate (dihexadecanoyl, n-C16:0) → Phosphatidylglycerol (dihexadecanoyl, n-C16:0) + Phosphate  (periplasm)
   Genes: WP_073325856.1

102. Phosphatidylglycerol phosphate phosphatase (periplasm, n-C16:1), EC 3.1.3.27
   H2O + Phosphatidylglycerophosphate (dihexadec-9-enoyl, n-C16:1) → Phosphatidylglycerol (dihexadec-9-enoyl, n-C16:1) + Phosphate  (periplasm)
   Genes: WP_073325856.1

103. Phosphatidylglycerol phosphate phosphatase (periplasm, n-C18:0), EC 3.1.3.27
   H2O + Phosphatidylglycerophosphate (dioctadecanoyl, n-C18:0) → Phosphatidylglycerol (dioctadecanoyl, n-C18:0) + Phosphate  (periplasm)
   Genes: WP_073325856.1

104. Phosphatidylglycerol phosphate phosphatase (periplasm, n-C18:1), EC 3.1.3.27
   H2O + Phosphatidylglycerophosphate (dioctadec-11-enoyl, n-C18:1) → Phosphatidylglycerol (dioctadec-11-enoyl, n-C18:1) + Phosphate  (periplasm)
   Genes: WP_073325856.1

105. Phospholipase A1 (phosphatidylethanolamine, n-C12:0) (periplasm)
   H2O + Phosphatidylethanolamine (didodecanoyl, n-C12:0) → 2-Acyl-sn-glycero-3-phosphoethanolamine (n-C12:0) + Dodecanoate (n-C12:0) + H+  (periplasm)

106. Phospholipase A1 (phosphatidylethanolamine, n-C14:0) (periplasm)
   H2O + Phosphatidylethanolamine (ditetradecanoyl, n-C14:0) → 2-Acyl-sn-glycero-3-phosphoethanolamine (n-C14:0) + H+ + Tetradecanoate (n-C14:0)  (periplasm)

107. Phospholipase A1 (phosphatidylethanolamine, n-C14:1) (periplasm)
   H2O + Phosphatidylethanolamine (ditetradec-7-enoyl, n-C14:1) → 2-Acyl-sn-glycero-3-phosphoethanolamine (n-C14:1) + H+ + Tetradecenoate (n-C14:1)  (periplasm)

108. Phospholipase A1 (phosphatidylethanolamine, n-C16:0) (periplasm), EC 3.1.1.32
   H2O + Phosphatidylethanolamine (dihexadecanoyl, n-C16:0) → 2-Acyl-sn-glycero-3-phosphoethanolamine (n-C16:0) + H+ + Hexadecanoate (n-C16:0)  (periplasm)

109. Phospholipase A1 (phosphatidylethanolamine, n-C16:1) (periplasm)
   H2O + Phosphatidylethanolamine (dihexadec-9enoyl, n-C16:1) → 2-Acyl-sn-glycero-3-phosphoethanolamine (n-C16:1) + H+ + Hexadecenoate (n-C16:1)  (periplasm)

110. Phospholipase A1 (phosphatidylethanolamine, n-C18:1) (periplasm)
   H2O + Phosphatidylethanolamine (dioctadec-11-enoyl, n-C18:1) → 2-Acyl-sn-glycero-3-phosphoethanolamine (n-C18:1) + H+ + Octadecenoate (n-C18:1)  (periplasm)

111. Phospholipase A2 (phosphatidylethanolamine, n-C18:0) (periplasm)
   H2O + Phosphatidylethanolamine (dioctadecanoyl, n-C18:0) → 1-Acyl-sn-glycero-3-phosphoethanolamine (n-C18:0) + H+ + Octadecanoate (n-C18:0)  (periplasm)

112. Lysophospholipase L1 (2-acylglycerophosphoethanolamine, n-C18:0) (periplasm)
   1-Acyl-sn-glycero-3-phosphoethanolamine (n-C18:0) + H2O → Sn-Glycero-3-phosphoethanolamine + H+ + Octadecanoate (n-C18:0)  (periplasm)
   Genes: WP_083601361.1

Genes: WP_083601077.1, WP_073332068.1, WP_073326573.1, WP_073329177.1, WP_073331170.1, WP_073327089.1, WP_073325633.1, WP_073326572.1, WP_073326702.1, WP_073331422.1, WP_073329870.1, WP_083601361.1, WP_073326925.1, WP_073325856.1, WP_073327953.1